Phosphatidylglycerol biosynthesis in Litchfieldia salsa

Class: Phospholipid metabolism. Proteins placed by automatic annotation (unreviewed entries).

Sub-pathway: phosphatidylglycerol from CDP-diacylglycerol
Step 1 of 2: CDP-diacylglycerol--glycerol-3-phosphate 1-phosphatidyltransferase (EC 2.7.8.5). Genes: SAMN05216565_1029 (A0A1H0R232)
  a CDP-1,2-diacyl-sn-glycerol + sn-glycerol 3-phosphate = a 1,2-diacyl-sn-glycero-3-phospho-(1'-sn-glycero-3'-phosphate) + CMP + H(+) [RHEA:12593]
